L-arginine biosynthesis in Alienimonas californiensis

Class: Amino-acid biosynthesis. Proteins placed by automatic annotation (unreviewed entries).

Sub-pathway: N(2)-acetyl-L-ornithine from L-glutamate
Step 1 of 4: amino-acid N-acetyltransferase (EC 2.3.1.1); glutamate N-acetyltransferase (EC 2.3.1.35). Genes: argJ (CA12_41610, A0A517PF67)
  L-glutamate + acetyl-CoA = N-acetyl-L-glutamate + CoA + H(+) [RHEA:24292]
  N(2)-acetyl-L-ornithine + L-glutamate = N-acetyl-L-glutamate + L-ornithine [RHEA:15349]
Step 2 of 4: acetylglutamate kinase (EC 2.7.2.8). Genes: argB (CA12_30570, A0A517PC41)
  N-acetyl-L-glutamate + ATP = N-acetyl-L-glutamyl 5-phosphate + ADP [RHEA:14629]
Step 3 of 4: N-acetyl-gamma-glutamyl-phosphate reductase (EC 1.2.1.38). Genes: argC (CA12_41640, A0A517PF80)
  N-acetyl-L-glutamate 5-semialdehyde + phosphate + NADP(+) = N-acetyl-L-glutamyl 5-phosphate + NADPH + H(+) [RHEA:21588]
Step 4 of 4: acetylornithine transaminase (EC 2.6.1.11). Genes: argD (CA12_30560, A0A517PC60)
  N(2)-acetyl-L-ornithine + 2-oxoglutarate = N-acetyl-L-glutamate 5-semialdehyde + L-glutamate [RHEA:18049]

Sub-pathway: carbamoyl phosphate from bicarbonate
Step 1 of 1: carbamoyl-phosphate synthase (glutamine-hydrolyzing) (EC 6.3.5.5). Genes: carA (CA12_41370, A0A517PF53)
  hydrogencarbonate + L-glutamine + 2 ATP + H2O = carbamoyl phosphate + L-glutamate + 2 ADP + phosphate + 2 H(+) [RHEA:18633]
  L-glutamine + H2O = L-glutamate + NH4(+) [RHEA:15889]
Step 1 of 1: carbamoyl-phosphate synthase (glutamine-hydrolyzing) (EC 6.3.5.5); carbamoyl-phosphate synthase (ammonia) (EC 6.3.4.16). Genes: carB (CA12_25310, A0A517PAM8)
  hydrogencarbonate + L-glutamine + 2 ATP + H2O = carbamoyl phosphate + L-glutamate + 2 ADP + phosphate + 2 H(+) [RHEA:18633]
  hydrogencarbonate + NH4(+) + 2 ATP = carbamoyl phosphate + 2 ADP + phosphate + 2 H(+) [RHEA:18029]

Sub-pathway: L-arginine from L-ornithine and carbamoyl phosphate
Step 2 of 3: argininosuccinate synthase (EC 6.3.4.5). Genes: argG (CA12_40500, A0A517PEW3)
  L-citrulline + L-aspartate + ATP = 2-(N(omega)-L-arginino)succinate + AMP + diphosphate + H(+) [RHEA:10932]
Step 3 of 3: argininosuccinate lyase (EC 4.3.2.1). Genes: argH (CA12_15920, A0A517P802)
  2-(N(omega)-L-arginino)succinate = fumarate + L-arginine [RHEA:24020]
